# hereditary folate malabsorption pathway

Organism: Ictidomys tridecemlineatus
Source: Rat Genome Database Pathway Ontology annotations
Evidence codes: ISO sequence orthology

An autosomal recessive condition likely due to alterations in folate transport and exhibiting the symptoms of folate deficiency.

Genes annotated directly: ISO from SMPDB (12):
- Aldh1l1 (aldehyde dehydrogenase 1 family member L1)
- Dhfr (dihydrofolate reductase)
- Fpgs (folylpolyglutamate synthase)
- Ftcd (formimidoyltransferase cyclodeaminase)
- Ggh (gamma-glutamyl hydrolase)
- Mtfmt (mitochondrial methionyl-tRNA formyltransferase)
- Mthfd1 (methylenetetrahydrofolate dehydrogenase, cyclohydrolase and formyltetrahydrofolate synthetase 1)
- Mthfd1l (methylenetetrahydrofolate dehydrogenase (NADP+ dependent) 1 like)
- Mthfd2 (methylenetetrahydrofolate dehydrogenase (NADP+ dependent) 2, methenyltetrahydrofolate cyclohydrolase)
- Mthfr (methylenetetrahydrofolate reductase)
- Mthfs (methenyltetrahydrofolate synthetase)
- Slc46a1 (solute carrier family 46 member 1)

Identifier: PW:0002236
Synonyms: hereditary folate malabsorption disease pathway
Parent terms: is a folic acid deficiency pathway; is a malabsorption syndrome pathway
